Organism: Yamadazyma tenuis ATCC 10573. Proteins placed by automatic annotation (unreviewed entries).

Sub-pathway: L-cysteine from L-homocysteine and L-serine
Step 1 of 2: cystathionine beta-synthase (EC 4.2.1.22). Genes: CANTEDRAFT_113491 (G3B2L4)
  L-homocysteine + L-serine = L,L-cystathionine + H2O [RHEA:10112]

Pathway: L-cysteine biosynthesis (amino-acid biosynthesis) in Yamadazyma tenuis ATCC 10573.
